Path2Models BMID000000141649: genome-scale metabolic model of Saccharomyces bayanus MCYC 623
Generated automatically from KEGG and MetaCyc with the SuBliMinaL Toolbox for the Path2Models project (PMID 24180668). The file also holds 0 placeholder transport steps without genes, one for each metabolite, which are not listed.

The model has 1 reactions, 27 metabolites and 0 genes. Metabolites by compartment: intracellular 27.
The model assigns no subsystems; reactions are grouped by the KEGG pathway of their KEGG reaction, so a group may be only a fragment of its pathway. Arrows are two-way because the pipeline did not curate directions.

Subsystems (reactions, genes):
- Reactions with no subsystem: 1, 0

Biomass reaction biomass_reaction: L-leucine + thymidine 5'-(tetrahydrogen triphosphate) + bc3d6f05_bd75_4691_af59_f3c21c07f5e1 + L-proline + L-asparagine + L-glutamic acid + 2'-deoxyadenosine 5'-(tetrahydrogen triphosphate) + L-arginine + L-tryptophan + L-methionine + L-alanine + L-lysine + L-histidine + L-serine + adenosine 5'-(tetrahydrogen triphosphate) + L-Aspartic acid + 2'-deoxyguanosine 5'-(tetrahydrogen triphosphate) + 2'-deoxycytidine 5'-(tetrahydrogen triphosphate) + L-glutamine + L-cysteine + L-valine + L-isoleucine + L-threonine + L-tyrosine + PHENYLALANINE + aminoacetic acid <=> biomass